IMP biosynthesis via de novo pathway in Halovivax asiaticus JCM 14624

Class: Purine metabolism. Proteins placed by automatic annotation (unreviewed entries).

Sub-pathway: 5-amino-1-(5-phospho-D-ribosyl)imidazole from N(2)-formyl-N(1)-(5-phospho-D-ribosyl)glycinamide
Step 1 of 2: phosphoribosylformylglycinamidine synthase (EC 6.3.5.3). Genes: purS (C479_13108, M0BF43), purL (C479_02891, M0BUF6)
  N(2)-formyl-N(1)-(5-phospho-beta-D-ribosyl)glycinamide + L-glutamine + ATP + H2O = 2-formamido-N(1)-(5-O-phospho-beta-D-ribosyl)acetamidine + L-glutamate + ADP + phosphate + H(+) [RHEA:17129]
Step 1 of 2: phosphoribosylformylglycinamidine synthase (EC 6.3.5.3); glutaminase (EC 3.5.1.2). Genes: purQ (C479_13103, M0BD99)
  N(2)-formyl-N(1)-(5-phospho-beta-D-ribosyl)glycinamide + L-glutamine + ATP + H2O = 2-formamido-N(1)-(5-O-phospho-beta-D-ribosyl)acetamidine + L-glutamate + ADP + phosphate + H(+) [RHEA:17129]
  L-glutamine + H2O = L-glutamate + NH4(+) [RHEA:15889]
Step 2 of 2: phosphoribosylformylglycinamidine cyclo-ligase (EC 6.3.3.1). Genes: purM (C479_01091, M0BUF4)
  2-formamido-N(1)-(5-O-phospho-beta-D-ribosyl)acetamidine + ATP = 5-amino-1-(5-phospho-beta-D-ribosyl)imidazole + ADP + phosphate + H(+) [RHEA:23032]

Sub-pathway: 5-amino-1-(5-phospho-D-ribosyl)imidazole-4-carboxylate from 5-amino-1-(5-phospho-D-ribosyl)imidazole (N5-CAIR route)
Step 1 of 2: 5-(carboxyamino)imidazole ribonucleotide synthase (EC 6.3.4.18). Genes: purK (C479_04627, M0BRA9)
  5-amino-1-(5-phospho-beta-D-ribosyl)imidazole + hydrogencarbonate + ATP = 5-carboxyamino-1-(5-phospho-D-ribosyl)imidazole + ADP + phosphate + 2 H(+) [RHEA:19317]
Step 2 of 2: 5-(carboxyamino)imidazole ribonucleotide mutase (EC 5.4.99.18). Genes: purE (C479_04632, M0BQK7)
  5-carboxyamino-1-(5-phospho-D-ribosyl)imidazole + H(+) = 5-amino-1-(5-phospho-D-ribosyl)imidazole-4-carboxylate [RHEA:13193]

Sub-pathway: 5-amino-1-(5-phospho-D-ribosyl)imidazole-4-carboxamide from 5-amino-1-(5-phospho-D-ribosyl)imidazole-4-carboxylate
Step 1 of 2: phosphoribosylaminoimidazolesuccinocarboxamide synthase (EC 6.3.2.6). Genes: purC (C479_13123, M0BCT1)
  5-amino-1-(5-phospho-D-ribosyl)imidazole-4-carboxylate + L-aspartate + ATP = (2S)-2-[5-amino-1-(5-phospho-beta-D-ribosyl)imidazole-4-carboxamido]succinate + ADP + phosphate + 2 H(+) [RHEA:22628]
Step 2 of 2: adenylosuccinate lyase (EC 4.3.2.2). Genes: C479_05378 (M0BPH5)
  N(6)-(1,2-dicarboxyethyl)-AMP = fumarate + AMP [RHEA:16853]
  (2S)-2-[5-amino-1-(5-phospho-beta-D-ribosyl)imidazole-4-carboxamido]succinate = 5-amino-1-(5-phospho-beta-D-ribosyl)imidazole-4-carboxamide + fumarate [RHEA:23920]

Sub-pathway: IMP from 5-formamido-1-(5-phospho-D-ribosyl)imidazole-4-carboxamide
Step 1 of 1: IMP cyclohydrolase (EC 3.5.4.10). Genes: purO (C479_09043, M0BMV4)
  IMP + H2O = 5-formamido-1-(5-phospho-D-ribosyl)imidazole-4-carboxamide [RHEA:18445]

Sub-pathway: N(1)-(5-phospho-D-ribosyl)glycinamide from 5-phospho-alpha-D-ribose 1-diphosphate
Step 1 of 2: amidophosphoribosyltransferase (EC 2.4.2.14). Genes: purF (C479_15015, M0BDN1)
  5-phospho-beta-D-ribosylamine + L-glutamate + diphosphate = 5-phospho-alpha-D-ribose 1-diphosphate + L-glutamine + H2O [RHEA:14905]
Step 2 of 2: phosphoribosylamine--glycine ligase (EC 6.3.4.13). Genes: purD (C479_01366, M0BTL7)
  5-phospho-beta-D-ribosylamine + glycine + ATP = N(1)-(5-phospho-beta-D-ribosyl)glycinamide + ADP + phosphate + H(+) [RHEA:17453]
